CYP3A7: predicted functional interactions
Reactome functional interaction network. Organism: Homo sapiens.

- CYP3A7 has a predicted functional interaction (classifier score) with CYP2R1 (0.91), CYP3A5 (0.94).